A KEGG organism pathway
Organism: Colossoma macropomum (tambaqui) (Eukaryotes > Animals > Fishes > Characiformes)
Genes are placed on KEGG's reference pathway by orthology. The organism may not use every step.

## Reactions
  Succinate + Quinone => Fumarate + Hydroquinone. Quinone + Succinate <=> Hydroquinone + Fumarate (R02164, EC 1.3.5.1). Catalysed by succinate dehydrogenase (ubiquinone) flavoprotein subunit: sdha (118805907); succinate dehydrogenase (ubiquinone) iron-sulfur subunit: sdhb (118799269); succinate dehydrogenase (ubiquinone) cytochrome b560 subunit: sdhc (118803122); succinate dehydrogenase (ubiquinone) membrane anchor subunit: sdhdb (118800466).
  Ubiquinone + NADH + H+ => Ubiquinol + NAD+. Ubiquinone + NADH + H+ + 4 H+ <=> Ubiquinol + NAD+ + 4 H+ (R11945, EC 7.1.1.2). Catalysed by NADH dehydrogenase (ubiquinone) Fe-S protein 1: 118805953, ndufs1 (118807769); NADH dehydrogenase (ubiquinone) Fe-S protein 2: ndufs2 (118826412); NADH dehydrogenase (ubiquinone) Fe-S protein 3: ndufs3 (118817514); NADH dehydrogenase (ubiquinone) Fe-S protein 7: ndufs7 (118818793); NADH dehydrogenase (ubiquinone) Fe-S protein 8: ndufs8b (118806441), ndufs8a (118810552); NADH dehydrogenase (ubiquinone) flavoprotein 1: ndufv1 (118805982), 118814521; NADH dehydrogenase (ubiquinone) flavoprotein 2: ndufv2 (118797444).
  Ubiquinone + Succinate <=> Ubiquinol + Fumarate (R13223, EC 1.3.5.1). Catalysed by succinate dehydrogenase (ubiquinone) flavoprotein subunit: sdha; succinate dehydrogenase (ubiquinone) iron-sulfur subunit: sdhb.

## Other genes on the map
  uqcrc1 (118808365): ubiquinol-cytochrome c reductase core subunit 1 [K00414]
  118796908: cytochrome b-c1 complex subunit 6, mitochondrial-like [K00416]
  uqcrb (118805643): ubiquinol-cytochrome c reductase subunit 7 [K00417]
  uqcrq (118807090): ubiquinol-cytochrome c reductase subunit 8 [K00418]
  uqcr10 (118819811): ubiquinol-cytochrome c reductase subunit 9 [K00419]
  uqcr11 (118797557): ubiquinol-cytochrome c reductase subunit 10 [K00420]
  ppa1a (118808832): inorganic pyrophosphatase [K01507; EC 3.6.1.1]
  ppa1b (118810441): inorganic pyrophosphatase [K01507; EC 3.6.1.1]
  ppa2 (118810756): inorganic pyrophosphatase [K01507; EC 3.6.1.1]
  118798703: H+/K+-exchanging ATPase subunit alpha [K01542; EC 7.2.2.19]
  118798088: H+/K+-exchanging ATPase subunit beta [K01543; EC 7.2.2.19]
  atp5pb (118813773): F-type H+-transporting ATPase subunit b [K02127]
  atp5mc3a (118805713): F-type H+-transporting ATPase subunit c [K02128]
  atp5mc3b (118807817): F-type H+-transporting ATPase subunit c [K02128]
  atp5mc1 (118821439): F-type H+-transporting ATPase subunit c [K02128]
  atp5mf (118805708): F-type H+-transporting ATPase subunit f [K02130]
  atp5pf (118797902): F-type H+-transporting ATPase subunit 6 [K02131]
  atp5f1a (118819881): F-type H+-transporting ATPase subunit alpha [K02132]
  atp5f1b (118818847): F-type H+-transporting ATPase subunit beta [K02133; EC 7.1.2.2]
  atp5f1d (118819188): F-type H+-transporting ATPase subunit delta [K02134]
  atp5f1e (118808728): F-type H+-transporting ATPase subunit epsilon [K02135]
  atp5f1c (118812336): F-type H+-transporting ATPase subunit gamma [K02136]
  atp5po (118809426): F-type H+-transporting ATPase subunit O [K02137]
  118802979: F-type H+-transporting ATPase subunit d [K02138]
  atp5pd (118821791): F-type H+-transporting ATPase subunit d [K02138]
  atp5mg (118814719): F-type H+-transporting ATPase subunit g [K02140]
  atp6v1h (118825603): V-type proton ATPase subunit H isoform X1 [K02144]
  atp6v1ab (118798637): V-type proton ATPase catalytic subunit A [K02145; EC 7.1.2.2]
  atp6v1aa (118814910): ATPase H+ transporting V1 subunit Aa [K02145; EC 7.1.2.2]
  atp6v0d1 (118817454): V-type proton ATPase subunit d 1 [K02146]
  atp6v1b2a (118823441): V-type proton ATPase subunit B, kidney isoform [K02147]
  atp6v1b2b (118824832): V-type proton ATPase subunit B, brain isoform [K02147]
  atp6v1c1a (118798973): V-type proton ATPase subunit C 1-A [K02148]
  atp6v1c1b (118805475): V-type proton ATPase subunit C 1-B [K02148]
  atp6v1c2 (118823751): V-type proton ATPase subunit C 1-A [K02148]
  atp6v1d (118815822): V-type proton ATPase subunit D [K02149]
  atp6v1e1a (118806641): V-type proton ATPase subunit E 1a [K02150]
  atp6v1e1b (118812276): V-type proton ATPase subunit E 1 [K02150]
  atp6v1f (118812076): V-type proton ATPase subunit F [K02151]
  atp6v1g1 (118814600): V-type proton ATPase subunit G 1 [K02152]
  atp6v0e2 (118797413): ATPase H+ transporting V0 subunit e2 [K02153]
  atp6v0e1 (118811508): V-type proton ATPase subunit e 1 [K02153]
  118820433: V-type proton ATPase subunit e 1-like [K02153]
  si:ch73-173p19.2 (118798543): LOW QUALITY PROTEIN: V-type proton ATPase 116 kDa subunit a1 [K02154]
  atp6v0a1b (118800432): V-type proton ATPase 116 kDa subunit a isoform X1 [K02154]
  tcirg1b (118807316): T cell immune regulator 1, ATPase H+ transporting V0 subunit a3b isoform X1 [K02154]
  tcirg1a (118810535): V-type proton ATPase 116 kDa subunit a3 isoform X1 [K02154]
  atp6v0a1a (118821847): V-type proton ATPase 116 kDa subunit a isoform X1 [K02154]
  atp6v0a2a (118824963): V-type proton ATPase 116 kDa subunit a2 isoform X1 [K02154]
  atp6v0a2b (118827199): LOW QUALITY PROTEIN: V-type proton ATPase 116 kDa subunit a [K02154]
  atp6v0cb (118814794): LOW QUALITY PROTEIN: ATPase H+ transporting V0 subunit cb [K02155]
  atp6v0ca (118821197): ATPase H+ transporting V0 subunit ca [K02155]
  cox10 (118809077): protoheme IX farnesyltransferase, mitochondrial [K02257; EC 2.5.1.141]
  cox11 (118809336): cytochrome c oxidase assembly protein COX11, mitochondrial [K02258]
  cox15 (118816739): cytochrome c oxidase assembly protein COX15 homolog [K02259; EC 1.17.99.9]
  118799882: cytochrome c oxidase copper chaperone [K02260]
  118810740: cytochrome c oxidase subunit 5b [K02265]
  118813140: cytochrome c oxidase subunit 5b [K02265]
  zgc:86599 (118825164): cytochrome c oxidase subunit 5b [K02265]
  118813090: cytochrome c oxidase subunit 6A, mitochondrial [K02266]
  118808699: cytochrome c oxidase subunit 6c [K02268]
  118810209: cytochrome c oxidase subunit 7A-related protein, mitochondrial-like [K02270]
  118820145: cytochrome c oxidase subunit 7b [K02271]
  118827725: cytochrome c oxidase subunit 7c [K02272]
  118806572: cytochrome c oxidase subunit 8 [K02273]
  si:dkey-85n7.8 (118816175): cytochrome c oxidase subunit 8 [K02273]
  118820697: cytochrome c oxidase subunit 8 [K02273]
  atp6v0b (118825743): V-type proton ATPase 21 kDa proteolipid subunit [K03661]
  atp6ap1b (118822343): V-type proton ATPase subunit S1b [K03662]
  atp6ap1a (118822770): ATPase H+ transporting accessory protein 1a [K03662]
  ndufs4 (118827345): NADH dehydrogenase (ubiquinone) Fe-S protein 4 [K03937]
  ndufs5 (118805537): NADH dehydrogenase (ubiquinone) Fe-S protein 5 [K03938]
  ndufs6 (118805040): NADH dehydrogenase (ubiquinone) Fe-S protein 6 [K03939]
  ndufa1 (118807162): NADH dehydrogenase (ubiquinone) 1 alpha subcomplex subunit 1 [K03945]
  ndufa2 (118820114): NADH dehydrogenase (ubiquinone) 1 alpha subcomplex subunit 2 [K03946]
  ndufa3 (118820296): NADH dehydrogenase (ubiquinone) 1 alpha subcomplex subunit 3 [K03947]
  118807567: NADH dehydrogenase (ubiquinone) 1 alpha subcomplex subunit 4 [K03948]
  coxfa4b (118809696): NADH dehydrogenase (ubiquinone) 1 alpha subcomplex subunit 4 [K03948]
  ndufa4l2a (118813358): NADH dehydrogenase (ubiquinone) 1 alpha subcomplex subunit 4 [K03948]
  coxfa4a (118821240): NADH dehydrogenase (ubiquinone) 1 alpha subcomplex subunit 4 [K03948]
  ndufa5 (118812657): NADH dehydrogenase (ubiquinone) 1 alpha subcomplex subunit 5 [K03949]
  ndufa6 (118805879): NADH dehydrogenase (ubiquinone) 1 alpha subcomplex subunit 6 [K03950]
  ndufa7 (118813587): NADH dehydrogenase (ubiquinone) 1 alpha subcomplex subunit 7 [K03951]
  ndufa8 (118824899): NADH dehydrogenase (ubiquinone) 1 alpha subcomplex subunit 8 [K03952]
  ndufa9a (118806646): NADH dehydrogenase (ubiquinone) 1 alpha subcomplex subunit 9 [K03953]
  ndufa10 (118801557): NADH dehydrogenase (ubiquinone) 1 alpha subcomplex subunit 10 [K03954]
  ndufab1a (118802161): NADH dehydrogenase (ubiquinone) 1 alpha/beta subcomplex 1, acyl-carrier protein [K03955]
  ndufa11 (118819504): NADH dehydrogenase (ubiquinone) 1 alpha subcomplex subunit 11 [K03956]
  ndufb2 (118812320): NADH dehydrogenase (ubiquinone) 1 beta subcomplex subunit 2 [K03958]
  ndufb3 (118812219): NADH dehydrogenase (ubiquinone) 1 beta subcomplex subunit 3 [K03959]
  ndufb4 (118798567): NADH dehydrogenase (ubiquinone) 1 beta subcomplex subunit 4 [K03960]
  ndufb5 (118808003): NADH dehydrogenase (ubiquinone) 1 beta subcomplex subunit 5 [K03961]
  ndufb6 (118810751): NADH dehydrogenase (ubiquinone) 1 beta subcomplex subunit 6 [K03962]
  ndufb7 (118797837): NADH dehydrogenase (ubiquinone) 1 beta subcomplex subunit 7 [K03963]
  ndufb8 (118809030): NADH dehydrogenase (ubiquinone) 1 beta subcomplex subunit 8 [K03964]
  ndufb9 (118812137): NADH dehydrogenase (ubiquinone) 1 beta subcomplex subunit 9 [K03965]
  ndufb10 (118821142): NADH dehydrogenase (ubiquinone) 1 beta subcomplex subunit 10 [K03966]
  ndufc1 (118806434): NADH dehydrogenase (ubiquinone) 1 subunit C1 [K03967]
  ndufc2 (118802821): NADH dehydrogenase (ubiquinone) 1 subunit C2 [K03968]
  118807813: cytochrome c [K08738]
  ndufb11 (118813975): NADH dehydrogenase (ubiquinone) 1 beta subcomplex subunit 11 [K11351]
  ndufa12 (118812350): NADH dehydrogenase (ubiquinone) 1 alpha subcomplex subunit 12 [K11352]
  ndufa13 (118797291): NADH dehydrogenase (ubiquinone) 1 alpha subcomplex subunit 13 [K11353]
  118808987: phospholysine phosphohistidine inorganic pyrophosphate phosphatase [K11725; EC 3.6.1.1, 3.1.3.-]

Name of this pathway: Oxidative phosphorylation - Colossoma macropomum (tambaqui)
KEGG pathway cmao00190
Class: Metabolism > Energy metabolism

## Modules complete in this genome
  NADH dehydrogenase (ubiquinone) Fe-S protein/flavoprotein complex, mitochondria (M00143)
  NADH dehydrogenase (ubiquinone) 1 alpha subcomplex (M00146)
  Succinate dehydrogenase (ubiquinone) (M00148)
  V-type ATPase, eukaryotes (M00160)
